# Protein export - Clarias gariepinus (North African catfish)
KEGG pathway cgar03060
Organism: Clarias gariepinus (North African catfish) (Eukaryotes > Animals > Fishes > Siluriformes)
Derived from the reference map by orthology, which does not show that the pathway is active here.
Class: Genetic Information Processing > Folding, sorting and degradation

## Genes
- get3 (128506817): arsenite/tail-anchored protein-transporting ATPase [K01551; EC 7.3.2.7, 7.3.-.-]
- srp14 (128536345): signal recognition particle subunit SRP14 [K03104]
- 128512443: signal recognition particle subunit SRP19 [K03105]
- srp19 (128530655): signal recognition particle subunit SRP19 [K03105]
- srp54 (128536233): signal recognition particle subunit SRP54 [K03106; EC 3.6.5.4]
- srp68 (128526916): signal recognition particle subunit SRP68 [K03107]
- srp72 (128545049): signal recognition particle subunit SRP72 [K03108]
- srp9 (128511401): signal recognition particle subunit SRP9 [K03109]
- oxa1l (128518688): YidC/Oxa1 family membrane protein insertase [K03217]
- sec61g (128514065): protein transport protein SEC61 subunit gamma and related proteins [K07342]
- 128525976: protein transport protein SEC61 subunit gamma and related proteins [K07342]
- sec61b (128513936): protein transport protein SEC61 subunit beta [K09481]
- hspa5 (128512537): endoplasmic reticulum chaperone BiP [K09490; EC 5.6.1.10]
- sec63 (128513006): translocation protein SEC63 [K09540]
- immp1l (128543142): mitochondrial inner membrane protease subunit 1 [K09647; EC 3.4.21.-]
- immp2l (128532170): mitochondrial inner membrane protease subunit 2 [K09648; EC 3.4.21.-]
- sec61a1a (128526769): protein transport protein SEC61 subunit alpha [K10956]
- sec61a1b (128526770): protein transport protein SEC61 subunit alpha [K10956]
- srprb (128513109): signal recognition particle receptor subunit beta [K12272]
- sec62 (128525272): translocation protein SEC62 [K12275]
- spcs1 (128511479): signal peptidase complex subunit 1 [K12946; EC 3.4.-.-]
- spcs2 (128532745): signal peptidase complex subunit 2 [K12947; EC 3.4.-.-]
- spcs3 (128528469): signal peptidase complex subunit 3 [K12948; EC 3.4.-.-]
- sec11a (128527852): signal peptidase I [K13280; EC 3.4.21.89]
- srpra (128527414): signal recognition particle receptor subunit alpha [K13431]
- sgta (128543379): small glutamine-rich tetratricopeptide repeat-containing protein alpha [K16365]
- get4 (128517191): Golgi to ER traffic protein 4 [K23387]
- ubl4a (128530088): ubiquitin-like protein 4 [K23388]
- bag6l (128515677): large proline-rich protein BAG6 [K23390]
- bag6 (128533109): large proline-rich protein BAG6 [K23390]
- tmem208 (128542579): SRP-independent targeting protein 2 [K27164]
